Sucrose metabolism in Theobroma cacao

Class: Glycan biosynthesis. Proteins placed by automatic annotation (unreviewed entries).

Other members. Genes: SUT1 (W5U4K3), SUT4 (W5U4K7), SUT6 (W5U4R3), SUT3 (W5U536), SUT5 (W5UB09), TCM_034599 (A0A061FFU0), TCM_036686 (A0A061FJF7), TCM_036695 (A0A061FJG3), TCM_036702 (A0A061FK87), TCM_036692 (A0A061FKP9), TCM_042870 (A0A061FMI8)
